A KEGG organism pathway
Organism: Enterococcus rotai (Prokaryotes > Bacteria > Bacilli > Enterococcus)
Derived from the reference map by orthology, which does not show that the pathway is active here.
Only part of this genome's gene assignments is listed here.

[Reactions]
L-Cystathionine => L-Homocysteine. L-Cystathionine + H2O <=> L-Homocysteine + Ammonia + Pyruvate (R01286, EC 4.4.1.13). Catalysed by cysteine-S-conjugate beta-lyase: ATZ35_01420.
O-Acetyl-L-serine + Hydrogen sulfide => L-Cysteine. O-Acetyl-L-serine + Hydrogen sulfide <=> L-Cysteine + Acetate (R00897, EC 2.5.1.47). Catalysed by cysteine synthase: ATZ35_13110.
L-Cysteine <=> Pyruvate. L-Cysteine + H2O <=> Hydrogen sulfide + Pyruvate + Ammonia (R00782, EC 4.4.1.13). Catalysed by cysteine-S-conjugate beta-lyase: ATZ35_01420.
Mercaptopyruvate => 3-Mercaptolactate. 3-Mercaptolactate + NAD+ <=> Mercaptopyruvate + NADH + H+ (R03104, EC 1.1.1.27). Catalysed by L-lactate dehydrogenase: ATZ35_08255.
L-Cystine => Thiocysteine. L-Cystine + H2O <=> Pyruvate + Ammonia + Thiocysteine (R02408, EC 4.4.1.13). Catalysed by cysteine-S-conjugate beta-lyase: ATZ35_01420.
L-Serine => Dehydroalanine. L-Serine <=> Dehydroalanine + H2O (R00590, EC 4.3.1.17). Catalysed by L-serine dehydratase: ATZ35_00675.
O-Phospho-L-serine => L-Cysteine. O-Phospho-L-serine + Hydrogen sulfide <=> L-Cysteine + Orthophosphate (R07274, EC 2.5.1.47). Catalysed by cysteine synthase: ATZ35_13110.

Name of this pathway: Cysteine and methionine metabolism - Enterococcus rotai
KEGG pathway erx00270
Class: Metabolism > Amino acid metabolism

[Modules complete in this genome]
Cysteine biosynthesis, serine => cysteine (M00021)
